Organism: Kluyvera cryocrescens. Proteins placed by automatic annotation (unreviewed entries).

Sub-pathway: N-formimidoyl-L-glutamate from L-histidine
Step 1 of 3: histidine ammonia-lyase (EC 4.3.1.3). Genes: hutH (NCTC12993_05743, A0A485C112)
  L-histidine = trans-urocanate + NH4(+) [RHEA:21232]
Step 2 of 3: urocanate hydratase (EC 4.2.1.49). Genes: hutU (NCTC12993_05742, A0A485BYT4)
  4-imidazolone-5-propanoate = trans-urocanate + H2O [RHEA:13101]

Pathway: L-histidine degradation into L-glutamate (amino-acid degradation) in Kluyvera cryocrescens.
